Tetrahydrofolate interconversion in Parendozoicomonas haliclonae

Class: One-carbon metabolism. Proteins placed by automatic annotation (unreviewed entries).

Member: glycine hydroxymethyltransferase (EC 2.1.2.1). Genes: glyA2 (EHSB41UT_03307, A0A1X7AMM0)
  (6R)-5,10-methylene-5,6,7,8-tetrahydrofolate + glycine + H2O = (6S)-5,6,7,8-tetrahydrofolate + L-serine [RHEA:15481]
Member: methylenetetrahydrofolate reductase (NADH) (EC 1.5.1.54); methylenetetrahydrofolate reductase [NAD(P)H] (EC 1.5.1.20). Genes: metF (EHSB41UT_02070, A0A1X7AJK4)
  (6S)-5-methyl-5,6,7,8-tetrahydrofolate + NAD(+) = (6R)-5,10-methylene-5,6,7,8-tetrahydrofolate + NADH + H(+) [RHEA:19821]
Member: formate--tetrahydrofolate ligase (EC 6.3.4.3). Genes: fhs (EHSB41UT_00424, A0A1X7AEH2)
  (6S)-5,6,7,8-tetrahydrofolate + formate + ATP = (6R)-10-formyltetrahydrofolate + ADP + phosphate [RHEA:20221]
Member: methenyltetrahydrofolate cyclohydrolase (EC 3.5.4.9); methylenetetrahydrofolate dehydrogenase (NADP(+)) (EC 1.5.1.5). Genes: folD (EHSB41UT_00753, A0A1X7AFI6)
  (6R)-5,10-methenyltetrahydrofolate + H2O = (6R)-10-formyltetrahydrofolate + H(+) [RHEA:23700]
  (6R)-5,10-methylene-5,6,7,8-tetrahydrofolate + NADP(+) = (6R)-5,10-methenyltetrahydrofolate + NADPH [RHEA:22812]
